Purine nucleoside salvage in Flavobacterium kingsejongi

Class: Purine metabolism. Proteins placed by automatic annotation (unreviewed entries).

Other members. Genes: FK004_09430 (A0A2S1LNZ6)
